MapMan bin: Lipid metabolism > lipid trafficking > endoplasmic reticulum-plastid lipid transfer > phospholipid transverse translocation > ALA-ALIS flippase complex > regulatory component ALIS
Species: Actinidia chinensis
Database: MapMan bin assignment (PLAZA 5.0)
Identifier: 5.8.2.1.1.2
Parent bin: Lipid metabolism > lipid trafficking > endoplasmic reticulum-plastid lipid transfer > phospholipid transverse translocation > ALA-ALIS flippase complex

Genes assigned to this bin (7):
- Actinidia17160
- Actinidia40412
- Actinidia00847
- Actinidia12754
- Actinidia04132
- Actinidia33849
- Actinidia33662
